Mureine biosynthesis in Campylobacter jejuni sub jejuni NCTC 11168 ATCC 700819

Genome GCF_000009085.1 (Campylobacterota); 11 of 11 orthologous groups present.

- MurA, UDP-N-acetylglucosamine enolpyruvyl transferase (COG0766; EC 2.5.1.7): Cj0858c (YP_002344265.1, 418 aa)
  phosphoenolpyruvate + UDP-N-acetyl-alpha-D-glucosamine = UDP-N-acetyl-3-O-(1-carboxyvinyl)-alpha-D-glucosamine + phosphate
- MurB, UDP-N-acetylmuramate dehydrogenase (COG0812; 1.3.1.98): Cj1676 (YP_002345044.1, 258 aa)
  UDP-N-acetyl-alpha-D-muramate + NADP(+) = UDP-N-acetyl-3-O-(1-carboxyvinyl)-alpha-D-glucosamine + NADPH + H(+)
- MurC, UDP-N-acetylmuramate-alanine ligase (COG0773; EC 6.3.2.8): Cj1054c (YP_002344449.1, 432 aa)
  UDP-N-acetyl-alpha-D-muramate + L-alanine + ATP = UDP-N-acetyl-alpha-D-muramoyl-L-alanine + ADP + phosphate + H(+)
- MurD, UDP-N-acetylmuramoylalanine-D-glutamate ligase (COG0771; EC 6.3.2.9): Cj0432c (YP_002343869.1, 402 aa)
  UDP-N-acetyl-alpha-D-muramoyl-L-alanine + D-glutamate + ATP = UDP-N-acetyl-alpha-D-muramoyl-L-alanyl-D-glutamate + ADP + phosphate + H(+)
- MurE, UDP-N-acetylmuramyl tripeptide synthase (COG0769; EC 6.3.2.13): Cj1641 (YP_002345010.1, 427 aa)
  UDP-N-acetyl-alpha-D-muramoyl-L-alanyl-D-glutamate + meso-2,6-diaminopimelate + ATP = UDP-N-acetyl-alpha-D-muramoyl-L-alanyl-gamma-D-glutamyl-meso-2,6-diaminopimelate + ADP + phosphate + H(+)
- MurF, UDP-N-acetylmuramyl pentapeptide synthase (COG0770; EC 6.3.2.10): Cj0795c (YP_002344202.1, 475 aa)
  UDP-N-acetyl-alpha-D-muramoyl-L-alanyl-gamma-D-glutamyl-L-lysine + D-alanyl-D-alanine + ATP = UDP-N-acetyl-alpha-D-muramoyl-L-alanyl-gamma-D-glutamyl-L-lysyl-D-alanyl-D-alanine + ADP + phosphate + H(+)
- Rfe, UDP-N-acetylmuramyl pentapeptide phosphotransferase/UDP-N-acetylglucosamine-1-phosphate transferase (COG0472; EC 2.7.8.13): Cj0433c (YP_002343870.1, 353 aa)
  UDP-N-acetyl-alpha-D-muramoyl-L-alanyl-gamma-D-glutamyl-L-lysyl-D-alanyl-D-alanine + di-trans,octa-cis-undecaprenyl phosphate = Mur2Ac(oyl-L-Ala-gamma-D-Glu-L-Lys-D-Ala-D-Ala)-di-trans,octa-cis-undecaprenyl diphosphate + UMP
- MurG, UDP-N-acetylglucosamine:LPS N-acetylglucosamine transferase (COG0707; EC 2.4.1.227): Cj1039 (YP_002344434.1, 342 aa)
  Mur2Ac(oyl-L-Ala-gamma-D-Glu-L-Lys-D-Ala-D-Ala)-di-trans,octa-cis-undecaprenyl diphosphate + UDP-N-acetyl-alpha-D-glucosamine = beta-D-GlcNAc-(1->4)-Mur2Ac(oyl-L-Ala-gamma-D-Glu-L-Lys-D-Ala-D-Ala)-di-trans,octa-cis-undecaprenyl diphosphate + UDP + H(+)
- MurI, Glutamate racemase (COG0796; EC 5.1.1.3): Cj1652c (YP_002345021.1, 250 aa)
  L-glutamate = D-glutamate
- DdlA, D-alanine-D-alanine ligase (COG1181; EC 6.3.2.4): Cj0798c (YP_002344205.1, 346 aa)
  2 D-alanine + ATP = D-alanyl-D-alanine + ADP + phosphate + H(+)
- Alr, Alanine racemase (COG0787; EC 5.1.1.1): Cj0905c (YP_002344304.1, 328 aa)
  L-alanine = D-alanine
